Organism: Aaosphaeria arxii CBS 175.79. Proteins placed by automatic annotation (unreviewed entries).

Member: gluconokinase (EC 2.7.1.12). Genes: BU24DRAFT_109077 (A0A6A5Y1L4)
  D-gluconate + ATP = 6-phospho-D-gluconate + ADP + H(+) [RHEA:19433]

Pathway: D-gluconate degradation (carbohydrate acid metabolism) in Aaosphaeria arxii CBS 175.79.
